Organism: Murdochiella vaginalis Marseille-P2341T, genome GCF_900119705.1 (Tissierellia); 4 of 8 orthologous groups of one pathway present.

- PdxB, 4-phosphoerythronate dehydrogenase (COG1052; EC 1.1.1.290): BN8034_RS03105 (WP_071705262.1, 361 aa), BN8034_RS03705 (WP_071705359.1, 326 aa)
  4-phospho-D-erythronate + NAD(+) = (R)-3-hydroxy-2-oxo-4-phosphooxybutanoate + NADH + H(+)
- pdxK, Pyridoxal/pyridoxine/pyridoxamine kinase (COG2240; EC 2.7.1.35): BN8034_RS04215 (WP_197675351.1, 290 aa)
  pyridoxal + ATP = pyridoxal 5'-phosphate + ADP + H(+)
- SNZ1, Pyridoxal 5'-phosphate synthase subunit PdxS (COG0214; EC 4.3.3.6): BN8034_RS06370 (WP_071705809.1, 291 aa)
  aldehydo-D-ribose 5-phosphate + D-glyceraldehyde 3-phosphate + L-glutamine = pyridoxal 5'-phosphate + L-glutamate + phosphate + 3 H2O + H(+)
- SNZ2, Pyridoxal 5'-phosphate synthase subunit PdxT (glutamine amidotransferase) (COG0311; EC 4.3.3.6): BN8034_RS06375 (WP_071705810.1, 218 aa)
  aldehydo-D-ribose 5-phosphate + D-glyceraldehyde 3-phosphate + L-glutamine = pyridoxal 5'-phosphate + L-glutamate + phosphate + 3 H2O + H(+)
Not found in this genome: dxs (COG1154), pdxA (COG1995), pdxJ (COG0854), pdxH (COG0259)

Pathway or system: Pyridoxal phosphate biosynthesis.
